EMBL GEMs Flavisolibacter ginsengisoli DSM 18119: Pyruvate metabolism
Organism: Flavisolibacter ginsengisoli DSM 18119
9 reactions and 9 genes.
The model file names no subsystems; reactions are grouped by the subsystem or pathway that their identifiers have in BiGG, VMH, KEGG or MetaCyc, so a group may be only a fragment of its pathway.

- Acetate + ATP <-> Acetyl phosphate + ADP in the cytosol. Acetate kinase (EC 2.7.2.15), encoded by WP_072833655.1.
- Acetyl-CoA + Phosphate <-> Acetyl phosphate + CoA in the cytosol. Phosphotransacetylase (EC 2.3.1.8), encoded by WP_072833656.1.
- Acetate + ATP + CoA -> Acetyl-CoA + AMP + Diphosphate in the cytosol. Acetyl-CoA synthetase (EC 6.2.1.1), encoded by WP_072837145.1.
- Ethanol + NAD+ <-> Acetaldehyde + H+ + NADH in the cytosol. Alcohol dehydrogenase (ethanol) (EC 1.1.1.71), encoded by WP_072834703.1.
- Acetol + H+ + NADPH -> (S)-Propane-1,2-diol + NADP+ in the cytosol. Aldose reductase (acetol), no gene assigned.
- FAD + L-Malate -> FADH2 + Oxaloacetate in the cytosol. (S)-Malate:(acceptor) oxidoreductase (EC 1.1.5.4), encoded by WP_072835185.1.
- D-Lactate + NAD+ <-> H+ + NADH + Pyruvate in the cytosol. D-lactate dehydrogenase (EC 1.1.1.28), encoded by WP_072835267.1.
- CoA + H+ + Pyruvate + Flavodoxin (oxidized) - obsolete -> Acetyl-CoA + CO2 + Flavodoxin (reduced) - obsolete in the cytosol. Pyruvate flavodoxin oxidoreductase (EC 1.2.7.-, 1.2.7.1), encoded by WP_072836546.1 and WP_072836832.1.
- CoA + 2 Flavodoxin semi oxidized + Pyruvate -> Acetyl-CoA + CO2 + 2 Flavodoxin reduced + H+ in the cytosol. Pyruvate synthase, encoded by WP_084079762.1.

Genes: WP_072833655.1, WP_072837145.1, WP_072834703.1, WP_072835185.1, WP_072835267.1, WP_072836546.1, WP_072836832.1, WP_084079762.1, WP_072833656.1